Guanine degradation in Nannospalax galili

Class: Purine metabolism. Proteins placed by automatic annotation (unreviewed entries).

Sub-pathway: xanthine from guanine
Step 1 of 1: guanine deaminase (EC 3.5.4.3). Genes: Gda (A0A8C6QL91)
  guanine + H2O + H(+) = xanthine + NH4(+) [RHEA:14665]
